Siroheme biosynthesis in Halorubrum sodomense

Class: Porphyrin-containing compound metabolism. Proteins placed by automatic annotation (unreviewed entries).

Sub-pathway: sirohydrochlorin from precorrin-2
Step 1 of 1: precorrin-2 dehydrogenase (EC 1.3.1.76). Genes: SAMN04487937_2152 (A0A1I6GX75)
  precorrin-2 + NAD(+) = sirohydrochlorin + NADH + 2 H(+) [RHEA:15613]
